Organism: Solanum lycopersicum
Source: MapMan bin assignment (PLAZA 5.0)

Genes assigned to this bin (1):
- LOC101261569 (uncharacterized LOC101261569)

MapMan bin: RNA processing > organelle machinery > ribonuclease activities > endoribonuclease (MNU)
Identifier: 16.11.1.7
Parent bin: RNA processing > organelle machinery > ribonuclease activities
